Glycine biosynthesis in Providencia heimbachae ATCC 35613

Class: Amino-acid biosynthesis. Proteins placed by automatic annotation (unreviewed entries).

Sub-pathway: glycine from L-serine
Step 1 of 1: glycine hydroxymethyltransferase (EC 2.1.2.1). Genes: glyA (M998_3513, A0A1B7JJJ0)
  (6R)-5,10-methylene-5,6,7,8-tetrahydrofolate + glycine + H2O = (6S)-5,6,7,8-tetrahydrofolate + L-serine [RHEA:15481]
